Pathway: famotidine pharmacodynamics pathway
Species: Heterocephalus glaber
Database: Rat Genome Database Pathway Ontology annotations
Description: The pathway of famotidine-target interaction and of the biochemical or physiological responses to drug. The drug is a histamine H2 receptor antagonist used in the treatment of acid disorders. Genetic variations can cause differences in the response of the organism to the drug.
Identifier: PW:0002039
Parent terms: is a famotidine drug pathway
Evidence codes: ISO sequence orthology

Genes annotated directly: ISO from SMPDB (10):
- Atp4a (ATPase H+/K+ transporting subunit alpha)
- Atp4b (ATPase H+/K+ transporting subunit beta)
- Ca1 (carbonic anhydrase 1)
- Cckbr (cholecystokinin B receptor)
- Chrm3 (cholinergic receptor muscarinic 3)
- Clic2 (CLIC family member 2)
- Gast (gastrin)
- Hrh2 (histamine receptor H2)
- Slc26a3 (solute carrier family 26 member 3)
- Sst (somatostatin)
